Organism: Zea mays Oh7B
Source: MaizeGDB_E2P2_Oh7B E2P2 pathway table (computationally predicted pathway/genome database)

Reaction steps:
1. ATP + L-methionine + H2O => S-adenosyl-L-methionine + phosphate + diphosphate (EC 2.5.1.6)
   enzyme: methionine adenosyltransferase, encoded by Zm00038ab133600, Zm00038ab264440, Zm00038ab339850, Zm00038ab348370, Zm00038ab362930, Zm00038ab427750
   follows step 4
2. S-adenosyl-L-methionine + a demethylated methyl acceptor => S-adenosyl-L-homocysteine + a methylated methyl acceptor + H+ (EC 2.1.1)
   no enzyme is linked to this step in the database
3. S-adenosyl-L-homocysteine + H2O => L-homocysteine + adenosine (EC 3.3.1.1)
   enzyme: adenosylhomocysteinase, encoded by Zm00038ab172970
4. 5-methyltetrahydropteroyl tri-L-glutamate + L-homocysteine => tetrahydropteroyl tri-L-glutamate + L-methionine (EC 2.1.1.14)
   enzyme: 5-methyltetrahydropteroyltriglutamate--homocysteine S-methyltransferase, encoded by Zm00038ab033580, Zm00038ab054260, Zm00038ab222140

Genes (10): Zm00038ab133600, Zm00038ab264440, Zm00038ab339850, Zm00038ab348370, Zm00038ab362930, Zm00038ab427750, Zm00038ab172970, Zm00038ab033580, Zm00038ab054260, Zm00038ab222140

This is the pathway S-adenosyl-L-methionine cycle II

Identifier: PWY-5041
Synonyms: activated methyl cycle; SAM cycle
Pathway class: S-adenosyl-L-methionine Biosynthesis
Evidence in the reference record: computational

Summary (from the reference record of this pathway):
About 20% of methionine is used as a building block of proteins, and the rest of the methionine pool is converted to S-adenosyl-L-methionine (SAM) which is a methyl donor used for many cellular transmethylation reactions. Utilization of the methyl group of SAM is coupled by recycling of the homocysteinyl moiety and regeneration of methionine via the S-adenosyl-L-methionine cycle II (SAM cycle), also known as the activated methyl cycle. Within the SAM cycle, upon donating the methyl group, SAM is converted to S-adenosyl-L-homocysteine (SAH). SAH is then hydrolyzed to homocysteine by SAH hydrolase. The SAH hydrolase reaction is reversible and the equilibrium favors the synthesis of SAH not the hydrolysis of SAH. Thus removal of the hydrolysis products, homocysteine and adenosine, is critical to continual the SAM cycle, which is achieved by metabolizing homocysteine to methione via methione synthase. SAM is then regenerated from methionine to finish the cycle. The pathway is believed to occur universally in many organisms and is located in the cytosol[PMID 15024005]. The SAM cycle was shown to operate in young tea leaves where caffeine biosynthesis also occurs. The methyl group donated by SAM and the adenosine released from SAH were both incorporated to caffeine [PMID 11418110]. The methyl group is used in the three N-methylation steps of caffeine biosynthesis, whereas adenosine is one of the sources of the purine ring of caffeine.
